Glycogen biosynthesis in Anaerovirgula multivorans

Class: Glycan biosynthesis. Proteins placed by automatic annotation (unreviewed entries).

Member: glucose-1-phosphate adenylyltransferase (EC 2.7.7.27). Genes: glgC (SAMN05446037_10438, A0A239K544)
  alpha-D-glucose 1-phosphate + ATP + H(+) = ADP-alpha-D-glucose + diphosphate [RHEA:12120]
Member: starch synthase (EC 2.4.1.21). Genes: glgA (SAMN05446037_104310, A0A239K5T0)
  [(1->4)-alpha-D-glucosyl](n) + ADP-alpha-D-glucose = [(1->4)-alpha-D-glucosyl](n+1) + ADP + H(+) [RHEA:18189]
Other members. Genes: glgB (SAMN05446037_10436, A0A239K5E1)
